Photosynthesis - antenna proteins - Limnospira indica
KEGG pathway lix00196
Organism: Limnospira indica (Prokaryotes > Bacteria > Cyanobacteriota > Limnospira)
The steps and any description are KEGG's general ones. This genome's genes are matched to them by orthology.
Only part of this genome's gene assignments is listed here.
Class: Metabolism > Energy metabolism

The chlorophyll-binding subunits of photosystems I and II are internal antenna light-harvesting proteins of oxygenic photosynthesis. The antenna proteins that exist in phycobilisomes in cyanobacteria and light-harvesting chlorophyll protein complexes in green plants act as peripheral antenna systems, enabling more efficient absorption of light energy.

Genes:
- apcB (H2674_02850): allophycocyanin beta subunit [K02093]
- apcB (H2674_09505): phycobilisome core component [K02097]
- cpcA (H2674_06860): phycocyanin alpha chain [K02284]
- H2674_06855: phycocyanin subunit beta [K02285]
